# Rasgrp1
Organism: Mus musculus (translated from human by orthology)
Identifier: Q9Z1S3
Protein name: RAS guanyl-releasing protein 1

Regulation collected from pathway and interaction resources:
Prkcq (Protein kinase C theta type) activates Rasgrp1 [NCI-PID, PhosphoSite, Wang, iPTMnet; PMID 15899849, 9819387]
Signalling regulators without a cited paper, each activates Rasgrp1: Dag1, Prkca [Cui2007, Wang]; Gata1, Hgf [KEGG]; Sos1 [KEGG, Wang]; Sos2 [Wang]
E2f1 (Transcription factor E2F1) induces transcription of Rasgrp1 [GEREDB, PAZAR, SIGNOR, TRRUST, DoRothEA confidence A; PMID 18396012]
Foxp3 (Forkhead box protein P3) regulates transcription of Rasgrp1 [HTRIdb; PMID 20554955]
Phosphorylation at Thr184 by Prkcq [NCI-PID, PhosphoSite; PMID 15899849, 9819387]
Binding partners, no direction known: Cacng3 [KEGG, Wang]; Dgkz [HPRD, InnateDB; PMID 11257115]; Plcg1 [KEGG, Wang]; Rasgrp1 [HINT, NetPath; PMID 23908768, 17658605]; Skap1 [NetPath, SPIKE; PMID 17658605]